Caprolactam degradation - Pseudomonas piscis
KEGG pathway ppii00930
Organism: Pseudomonas piscis (Prokaryotes > Bacteria > other Gammaproteobacteria > Pseudomonas)
The steps and any description are KEGG's general ones. This genome's genes are matched to them by orthology.
Class: Metabolism > Xenobiotics biodegradation and metabolism

Reactions:
* 5-Carboxy-2-pentenoyl-CoA => (3S)-3-Hydroxyadipyl-CoA. 5-Carboxy-2-pentenoyl-CoA + H2O <=> (3S)-3-Hydroxyadipyl-CoA (R06942, EC 4.2.1.17). Catalysed by enoyl-CoA hydratase: QL104_16140; 3-hydroxyacyl-CoA dehydrogenase / enoyl-CoA hydratase / 3-hydroxybutyryl-CoA epimerase: QL104_09620; 3-hydroxyacyl-CoA dehydrogenase / enoyl-CoA hydratase / 3-hydroxybutyryl-CoA epimerase / enoyl-CoA isomerase: fadB (QL104_10235).
* (3S)-3-Hydroxyadipyl-CoA => 3-Oxoadipyl-CoA. (3S)-3-Hydroxyadipyl-CoA + NAD+ <=> 3-Oxoadipyl-CoA + NADH + H+ (R06941, EC 1.1.1.35). Catalysed by 3-hydroxyacyl-CoA dehydrogenase / enoyl-CoA hydratase / 3-hydroxybutyryl-CoA epimerase: QL104_09620; 3-hydroxyacyl-CoA dehydrogenase / enoyl-CoA hydratase / 3-hydroxybutyryl-CoA epimerase / enoyl-CoA isomerase: fadB.
* Cyclohexyl isocyanide => N-Cyclohexylformamide. N-Cyclohexylformamide <=> Cyclohexyl isocyanide + H2O (R05771, EC 4.2.1.103). Catalysed by cyclohexyl-isocyanide hydratase: QL104_21360.
* Cyclohexane => Cyclohexanol. Cyclohexane + Oxygen + NADH + H+ <=> Cyclohexanol + NAD+ + H2O (R06945, EC 1.14.15.3). Catalysed by alkane 1-monooxygenase: QL104_14905.
